Phospholipid biosynthesis in Evansella cellulosilytica DSM 2522

Genome GCF_000177235.2 (Bacilli); 7 of 8 orthologous groups present.

- PlsC, 1-acyl-sn-glycerol-3-phosphate acyltransferase (COG0204; EC 2.3.1.51): BCELL_RS04060 (WP_013487410.1, 245 aa), BCELL_RS09280 (WP_049786697.1, 177 aa), BCELL_RS19710 (WP_013490553.1, 238 aa)
  a 1-acyl-sn-glycero-3-phosphate + an acyl-CoA = a 1,2-diacyl-sn-glycero-3-phosphate + CoA
- CdsA, CDP-diglyceride synthetase (COG0575; EC 2.7.7.41): BCELL_RS12195 (WP_013489056.1, 263 aa)
  a 1,2-diacyl-sn-glycero-3-phosphate + CTP + H(+) = a CDP-1,2-diacyl-sn-glycerol + diphosphate
- Cls, Phosphatidylserine/phosphatidylglycerophosphate/cardiolipin synthase (COG1502; EC 2.7.8.8): BCELL_RS01250 (WP_013486855.1, 247 aa), BCELL_RS09925 (WP_013488583.1, 480 aa), BCELL_RS11765 (WP_013488968.1, 480 aa), BCELL_RS14370 (WP_013489484.1, 503 aa), BCELL_RS20325 (WP_013490673.1, 401 aa)
  a CDP-1,2-diacyl-sn-glycerol + L-serine = a 1,2-diacyl-sn-glycero-3-phospho-L-serine + CMP + H(+)
- Psd, Phosphatidylserine decarboxylase (COG0688; EC 4.1.1.65): BCELL_RS07850 (WP_013488157.1, 260 aa)
  a 1,2-diacyl-sn-glycero-3-phospho-L-serine + H(+) = a 1,2-diacyl-sn-glycero-3-phosphoethanolamine + CO2
- PgsA, Phosphatidylglycerophosphate synthase (COG0558; EC 2.7.8.5): BCELL_RS12030 (WP_013489023.1, 192 aa), BCELL_RS17895 (WP_245546897.1, 188 aa)
  a CDP-1,2-diacyl-sn-glycerol + sn-glycerol 3-phosphate = a 1,2-diacyl-sn-glycero-3-phospho-(1'-sn-glycero-3'-phosphate) + CMP + H(+)
- PgpA, Phosphatidylglycerophosphatase A (COG1267; EC 3.1.3.27): BCELL_RS13400 (WP_157184200.1, 187 aa), BCELL_RS16935 (WP_013489986.1, 163 aa)
  a 1,2-diacyl-sn-glycero-3-phospho-(1'-sn-glycero-3'-phosphate) + H2O = a 1,2-diacyl-sn-glycero-3-phospho-(1'-sn-glycerol) + phosphate
- PgpB, Membrane-associated phospholipid phosphatase (COG0671; EC 3.1.3.27): BCELL_RS14760 (WP_157184209.1, 295 aa), BCELL_RS16405 (WP_013489896.1, 176 aa), BCELL_RS17345 (WP_013490072.1, 236 aa)
  a 1,2-diacyl-sn-glycero-3-phospho-(1'-sn-glycero-3'-phosphate) + H2O = a 1,2-diacyl-sn-glycero-3-phospho-(1'-sn-glycerol) + phosphate
Not found in this genome: PlsB (COG2937)
